# Streptococcus pyogenes MGAS29326

Carbohydrate-active enzymes of this genome, by CAZy family (locus or protein name [GenBank protein]).
Taxonomy ID: 1314
Lineage: cellular organisms; Bacteria; Bacillati; Bacillota; Bacilli; Lactobacillales; Streptococcaceae; Streptococcus
Glycoside Hydrolases (GH) in 26 proteins; GlycosylTransferases (GT) in 14 proteins; Polysaccharide Lyases (PL) in 2 proteins; Carbohydrate Esterases (CE) in 2 proteins; Carbohydrate-Binding Modules (CBM) in 5 proteins

GH1
  DZ106_07140 [QBB61550.1]
  DZ106_08240 (LacG) [QBB61748.1]
  DZ106_04135 [QBB60993.1]
  DZ106_02795 [QBB60749.1]
GH2
  DZ106_02835 [QBB60757.1]
GH13
  DZ106_08465 [QBB61790.1]
  DZ106_09210 (TreC) [QBB61929.1]
GH13+CBM20
  DZ106_04230 [QBB61012.1]
GH18
  DZ106_01870 [QBB60592.1]
GH23
  DZ106_05240 [QBB61203.1]
GH25
  DZ106_04615 [QBB61084.1]
  DZ106_07040 [QBB61530.1]
GH32
  DZ106_01860 [QBB60590.1]
GH38
  DZ106_02775 [QBB60745.1]
GH73
  DZ106_06215 [QBB61380.1]
  DZ106_02050 [QBB60627.1]
  DZ106_06210 [QBB61379.1]
GH77
  DZ106_04275 (MalQ) [QBB61021.1]
GH84
  DZ106_02790 [QBB60748.1]
GH88
  DZ106_06935 [QBB61511.1]
GH125
  DZ106_02780 [QBB60746.1]
GH170
  DZ106_04140 [QBB60994.1]
GHnc
  DZ106_09115 [QBB61911.1]
  DZ106_09730 [QBB62026.1]
GT2
  DZ106_07370 [QBB61593.1]
  DZ106_06500 [QBB61435.1]
  DZ106_06485 [QBB61432.1]
  DZ106_06515 [QBB61437.1]
GT4
  DZ106_07340 [QBB61587.1]
  DZ106_06520 [QBB61438.1]
  DZ106_07345 [QBB61588.1]
GT28
  DZ106_03275 [QBB60835.1]
GT35
  DZ106_04280 (GlgP) [QBB61022.1]
GT51
  DZ106_02520 [QBB60710.1]
  DZ106_00640 [QBB60377.1]
  DZ106_08815 [QBB61854.1]
GT81
  DZ106_07235 [QBB61567.1]
GT119
  DZ106_07010 [QBB61525.1]
PL8
  DZ106_05755 [QBB61296.1]
PL12
  DZ106_06955 [QBB61515.1]
CE4
  DZ106_03655 [QBB60906.1]
CE9
  DZ106_02350 (NagA) [QBB60681.1]
CBM34+GH13
  DZ106_04225 [QBB61011.1]
CBM41+CBM41+CBM48+GH13
  DZ106_08455 [QBB61788.1]
CBM50
  DZ106_07545 [QBB61625.1]